Gut microbiome atlas model msp_1026: Ubiquinone and other terpenoid-quinone biosynthesis
Organism: unclassified Alistipes (metagenomic species pangenome msp_1026)
9 reactions.
The model file names no subsystems; reactions are grouped by the subsystem or pathway that their identifiers have in BiGG, VMH, KEGG or MetaCyc, so a group may be only a fragment of its pathway.

- 2-Oxoglutarate + L-Tyrosine ⇌ L-Glutamate + p-hydroxyphenylpyruvate in the cytosol. L-Tyrosine:2-oxoglutarate aminotransferase (EC 2.6.1.1, 2.6.1.1, 2.6.1.9, 2.6.1.5, 2.6.1.57, 2.6.1.9), no gene assigned.
- S-Adenosyl-L-methionine + 2-Octaprenyl-6-hydroxyphenol → S-Adenosyl-homocysteine + H+ + 2-Octaprenyl-6-methoxyphenol in the cytosol. 2-octaprenyl-6-hydroxyphenol methylase (EC 2.1.1.64), no gene assigned.
- S-Adenosyl-L-methionine + 2-Octaprenyl-3-methyl-5-hydroxy-6-methoxy-1,4-benzoquinone ⇌ S-Adenosyl-homocysteine + Ubiquinone-8 in the cytosol. 3-demethylubiquinone-9 3-o-methyltransferase (EC 2.1.1.64), no gene assigned.
- S-Adenosyl-L-methionine + 3-Polyprenylcatechol ⇌ S-Adenosyl-homocysteine + 2-Polyprenyl-6-methoxyphenol in the cytosol. S-adenosyl-L-methionine:3-polyprenylcatechol 1-O-methyltransferase (EC 2.1.1.-), no gene assigned.
- S-Adenosyl-L-methionine + 2-Octaprenyl-6-methoxy-1,4-benzoquinone → S-Adenosyl-homocysteine + H+ + 2-Octaprenyl-3-methyl-6-methoxy-1,4-benzoquinone in the cytosol. rxn03397 (EC 2.1.1.-), no gene assigned.
- 1-4-Dihydroxy-2-naphthoate + Phytyl diphosphate → CO2 + PPi + H+ + Demethylphylloquinone in the cytosol. rxn04673 (EC 2.5.1.-), no gene assigned.
- S-Adenosyl-L-methionine + Demethylphylloquinone → S-Adenosyl-homocysteine + H+ + Vitamin K1 in the cytosol. rxn04674 (EC 2.1.1.-), no gene assigned.
- S-Adenosyl-L-methionine + H+ + 2dmmq7 → S-Adenosyl-homocysteine + mql7 in the cytosol. s-adenosylmethione:2-demethylmenaquinol methyltransferase (EC 2.1.1.-), no gene assigned.
- 2-Succinyl-5-enolpyruvyl-6-hydroxy-3-cyclohexene-1-carboxylate → Pyruvate + SHCHC in the cytosol. 2-succinyl-6-hydroxy-2,4-cyclohexadiene-1-carboxylate synthase (EC 4.2.99.20), no gene assigned.